Glycogen biosynthesis in Tessaracoccus aquimaris

Class: Glycan biosynthesis. Proteins placed by automatic annotation (unreviewed entries).

Member: glucose-1-phosphate adenylyltransferase (EC 2.7.7.27). Genes: glgC (BW730_10245, A0A1Q2CNX1)
  alpha-D-glucose 1-phosphate + ATP + H(+) = ADP-alpha-D-glucose + diphosphate [RHEA:12120]
